Organism: Vanilla planifolia
Source: MapMan bin assignment (PLAZA 5.0)

Monofunctional enoyl-CoA hydratase (1):
HPP92_014386

Monofunctionial hydroxyacyl-CoA dehydrogenase (1):
HPP92_003120

MapMan bin: Lipid metabolism > lipid degradation > fatty acid degradation > alternative beta-oxidation
Identifier: 5.7.3.3
Parent bin: Lipid metabolism > lipid degradation > fatty acid degradation
Child terms with annotated genes: Lipid metabolism > lipid degradation > fatty acid degradation > alternative beta-oxidation > monofunctional enoyl-CoA hydratase (1); Lipid metabolism > lipid degradation > fatty acid degradation > alternative beta-oxidation > monofunctionial hydroxyacyl-CoA dehydrogenase (1)
